S-methylmethionine cycle

Organism: Oryza rufipogon
Source: Plant Reactome R-ORU-1119349; GO: S-methylmethionine cycle (GO:0033528)

Inferred computationally, by protein orthology, from the curated rice pathway; names of forms and residue numbers follow that pathway's proteins.

Parent pathway: Amino acid metabolism

Steps in order:

Step 1. S-methyl-L-methionine+L-homocysteine->L-methionine
Inputs: LHCYS + SMM
Outputs: L-Met
Location: cytosol
Catalyst: homocysteine S-methyltransferase, S-adenosylmethionine-homocysteine S-methyltransferase activity (EC 2.1.1.10)
Where:
  LHCYS = L-homocysteine
  SMM = S-methyl-L-methionine zwitterion
  L-Met = L-methionine zwitterion
  homocysteine S-methyltransferase = any of ORUFI03G08850, ORUFI12G20390, ORUFI10G10970
Follows, from another pathway: cystathionine beta-lyase (in Methionine biosynthesis II)
Leads to: step 2

Step 2. Methionine S-methyltransferase
Inputs: L-Met + AdoMet
Outputs: AdoHcy + SMM
Location: cytosol
Catalyst: ORUFI05G00350, methionine S-methyltransferase activity (EC 2.1.1.12)
Where:
  AdoMet = S-adenosyl-L-methionine zwitterion
  AdoHcy = S-adenosyl-L-homocysteine zwitterion
Leads to: step 1

Genes (4): ORUFI03G08850, ORUFI05G00350, ORUFI10G10970, ORUFI12G20390